Protein homeostasis > proteolysis > aspartic-type peptidase activities
Tarenaya hassleriana, MapMan bin assignment (PLAZA 5.0)

Identifier: 19.4.3
Parent bin: Protein homeostasis > proteolysis
Child terms with annotated genes: Protein homeostasis > proteolysis > aspartic-type peptidase activities > A1-class protease (Pepsin) (89)

Protein homeostasis > proteolysis > aspartic-type peptidase activities > A1-class protease (Pepsin) (89):
THA.LOC104800204, THA.LOC104800564, THA.LOC104800908, THA.LOC104801229, THA.LOC104801233, THA.LOC104801369, THA.LOC104801518, THA.LOC104802077, THA.LOC104802135, THA.LOC104802282, THA.LOC104802747, THA.LOC104802748, THA.LOC104802749, THA.LOC104802750, THA.LOC104802751, THA.LOC104802752, THA.LOC104803362, THA.LOC104804399, THA.LOC104804462, THA.LOC104804490, THA.LOC104804868, THA.LOC104805634, THA.LOC104805703, THA.LOC104805732, THA.LOC104805765,
THA.LOC104806312, THA.LOC104806799, THA.LOC104807055, THA.LOC104807510, THA.LOC104808250, THA.LOC104808259, THA.LOC104808389, THA.LOC104808392, THA.LOC104809633, THA.LOC104810037, THA.LOC104810886, THA.LOC104811417, THA.LOC104812421, THA.LOC104813344, THA.LOC104814379, THA.LOC104814661, THA.LOC104814718, THA.LOC104814719, THA.LOC104814966, THA.LOC104815410, THA.LOC104815491, THA.LOC104816068, THA.LOC104817366, THA.LOC104818485, THA.LOC104818674,
THA.LOC104818796, THA.LOC104818797, THA.LOC104818798, THA.LOC104819005, THA.LOC104819137, THA.LOC104819484, THA.LOC104819569, THA.LOC104819737, THA.LOC104819958, THA.LOC104820107, THA.LOC104820119, THA.LOC104820120, THA.LOC104820399, THA.LOC104820402, THA.LOC104820456, THA.LOC104820506, THA.LOC104820919, THA.LOC104821344, THA.LOC104821661, THA.LOC104821846, THA.LOC104821954, THA.LOC104822252, THA.LOC104823476, THA.LOC104823533, THA.LOC104823691,
THA.LOC104824961, THA.LOC104825716, THA.LOC104825879, THA.LOC104825942, THA.LOC104826001, THA.LOC104826523, THA.LOC104826731, THA.LOC104827362, THA.LOC104827363, THA.LOC104827364, THA.LOC104827365, THA.LOC104827458, THA.LOC104827477, THA.LOC104827504
